Organism: Nonomuraea soli. Proteins placed by automatic annotation (unreviewed entries).

Member: beta-ketoacyl-[acyl-carrier-protein] synthase III (EC 2.3.1.180). Genes: fabH (HNR30_002178, A0A7W0CH11), fabH (HNR30_006489, A0A7W0HTN0), fabH (HNR30_008068, A0A7W0HV59)
  malonyl-[ACP] + acetyl-CoA + H(+) = 3-oxobutanoyl-[ACP] + CO2 + CoA [RHEA:12080]
Member: beta-ketoacyl-[acyl-carrier-protein] synthase I (EC 2.3.1.41); beta-ketoacyl-[acyl-carrier-protein] synthase II (EC 2.3.1.179). Genes: HNR30_008070 (A0A7W0HUY4)
  a fatty acyl-[ACP] + malonyl-[ACP] + H(+) = a 3-oxoacyl-[ACP] + holo-[ACP] + CO2 [RHEA:22836]
  (9Z)-hexadecenoyl-[ACP] + malonyl-[ACP] + H(+) = 3-oxo-(11Z)-octadecenoyl-[ACP] + holo-[ACP] + CO2 [RHEA:55040]
Other members. Genes: acpP (HNR30_008069, A0A7W0HUY7)

Pathway: fatty acid biosynthesis (lipid metabolism) in Nonomuraea soli.
